Organism: Cajanus Cajan
Source: PigeonpeaCyc enzyme list, placed on PMN pathways by enzyme name (computationally predicted pathway/genome database)

Steps:
1. geranylgeranyl diphosphate + homogentisate + H+ => diphosphate + 2-methyl-6-geranylgeranyl-1,4-benzoquinol + CO2 (EC 2.5.1.116)
   enzyme: homogentisate geranylgeranyl transferase, encoded by CAJAN_40866.1
2. 2-methyl-6-geranylgeranyl-1,4-benzoquinol => δ-tocotrienol (EC 5.5.1.24)
   enzyme: delta-tocotrienol cyclase, encoded by CAJAN_11064.1, CAJAN_11066.1
3. S-adenosyl-L-methionine + δ-tocotrienol => S-adenosyl-L-homocysteine + β-tocotrienol + H+ (EC 2.1.1.95)
   enzyme: delta-tocotrienol methyltransferase, encoded by CAJAN_07702.1, CAJAN_39472.1, CAJAN_21112.1, CAJAN_21114.1
4. S-adenosyl-L-methionine + 2-methyl-6-geranylgeranyl-1,4-benzoquinol => S-adenosyl-L-homocysteine + 2,3-dimethyl-6-geranylgeranyl-1,4-benzoquinol + H+ (EC 2.1.1.295)
   enzyme: 2-methyl-6-geranylgeranyl-1,4-benzoquinol methyltransferase, encoded by CAJAN_20363.1, CAJAN_19063.1, CAJAN_07110.1, CAJAN_30382.1
   follows step 1
5. 2,3-dimethyl-6-geranylgeranyl-1,4-benzoquinol => γ-tocotrienol (EC 5.5.1.24)
   enzyme: gamma-tocotrienol cyclase, encoded by CAJAN_11064.1, CAJAN_11066.1
6. S-adenosyl-L-methionine + γ-tocotrienol => S-adenosyl-L-homocysteine + α-tocotrienol + H+ (EC 2.1.1.95)
   enzyme: gamma-tocotrienol methyltransferase, encoded by CAJAN_07702.1, CAJAN_39472.1, CAJAN_21112.1, CAJAN_21114.1

Genes (11): CAJAN_40866.1, CAJAN_11064.1, CAJAN_11066.1, CAJAN_07702.1, CAJAN_39472.1, CAJAN_21112.1, CAJAN_21114.1, CAJAN_20363.1, CAJAN_19063.1, CAJAN_07110.1, CAJAN_30382.1

The pathway described above is: vitamin E biosynthesis (tocotrienols)

Identifier: PWY-7436
Synonyms: tocotrienol biosynthesis
Pathway class: Quinol and Quinone Biosynthesis; Vitamin Biosynthesis
Linked pathways: geranylgeranyl diphosphate -> geranylgeranyl diphosphate biosynthesis; homogentisate -> L-phenylalanine biosynthesis III (cytosolic, plants) -> 4-hydroxyphenylpyruvate biosynthesis
Evidence in the reference record: experimental
References: PMID 8827691, 23733887, 12897790, 8464850, 21223386, 22763462, 18810749, 17110122, 526275

Summary (from the reference record of this pathway):
The term vitamin E (tocochromenols) is a collective term for the eight forms of tocotrienols and tocopherols, each existing as α, β, γ, and δ species. Structurally tocotrienols and tocopherols differ only in the degree of unsaturation of their side-chain. The tocotrienol chain comprises three trans-double bonds, whereas the tocopherol chain is fully saturated. In addition, the α, β, γ, and δ species of both compound groups vary in the methylation pattern of the chromanol ring [PMID 12897790]. The tocotrienols are mostly found in monocots and a few dicots [PMID 17110122] whereas tocopherols are wider spread in the plant kingdom and dominate in the dicots [PMID 8827691]. Tocotrienols are known as potent antioxidant and because of that have been appreciated for their nutritive value in human food and animal fodder [PMID 8464850]. Moreover, health-promoting assets of tocotrienols such as anticancer properties [PMID 22095072] made this compound group commercially interesting as nutraceuticals. The biosynthetic pathway of tocotrienols (this pathway) only differs in one step from the biosynthesis of tocopherols (see vitamin E biosynthesis (tocopherols)). The first committed step of the pathway catalyzed by the homogentisate geranylgeranyl transferase (HGGT) is characterized by the high acceptance of geranylgeranyl diphosphate over the similar phytyl diphosphate which leads the way into tocopherol biosynthesis [PMID 12897790, 21223386]. All other enzymes after this step, i.e. tocopherol cyclases [PMID 18810749, 23733887] and tocopherol methyltransferases [PMID 22763462] can work with either one of the precursors and produce either tocotrienols, tocopherols or a mixture of both. This could also be demonstrated by introducing barley HGGT to species which do not produce tocotrienols, e.g. Arabidopsis, corn and tobacco. As a result of the transformation the transgenic plants produced predominantly tocotrienols and enhanced the overall production of vitamin E in those species [PMID 12897790, 21223386, 18810749, 526275].
